One subsystem of ecModel_batch (Yeast-Species-GEMs, ec_Saccharomyces_eubayanus_GEM), a genome-scale metabolic model of Saccharomyces eubayanus: 82 reactions and 15 genes.

1. IPS phospholipase C, EC 3.1.4.-
   H2O + mannosylinositol phosphorylceramide A (C24) -> ceramide-1 (C24) + mannose-1D-myo-inositol 1-phosphate  (endoplasmic reticulum)
   Genes: ISC1 [A0A0L8RKI5_SACEU]

2. ceramide-1 hydroxylase (24C), EC 1.-.-.-
   ceramide-1 (C24) + H+ + NADPH + oxygen -> ceramide-2 (C24) + H2O + NADP(+)  (endoplasmic reticulum)
   Genes: SUR2 [A0A0L8RP90_SACEU]

3. dihydroceramidase, EC 3.5.1.-
   ceramide-2 (C24) -> lignoceric acid + phytosphingosine  (endoplasmic reticulum)
   Genes: YDC1 [A0A0L8RMF1_SACEU]

4. dihydroceramidase, EC 3.5.1.-
   lignoceric acid + sphinganine -> ceramide-1 (C24)  (endoplasmic reticulum)
   Genes: YDC1 [A0A0L8RMF1_SACEU]

5. dihydroceramidase (reversible), EC 3.5.1.-
   ceramide-1 (C24) -> lignoceric acid + sphinganine  (endoplasmic reticulum)
   Genes: YDC1 [A0A0L8RMF1_SACEU]

6. phytoceramidase, EC 3.5.1.-
   lignoceric acid + phytosphingosine -> ceramide-2 (C24)  (endoplasmic reticulum)
   Genes: YPC1 [YBR183W]

7. ceramide-1 synthase (24C), EC 2.3.1.24
   sphinganine + tetracosanoyl-CoA -> ceramide-1 (C24) + CoA + H+  (endoplasmic reticulum)
   Genes: (LAG1 [YHL003C] and LIP1 [A0A0L8RE14_SACEU]) or (LAC1 [A0A0L8RAR9_SACEU] and LIP1 [A0A0L8RE14_SACEU])

8. ceramide-1 synthase (26C), EC 2.3.1.24
   hexacosanoyl-CoA + sphinganine -> ceramide-1 (C26) + CoA + H+  (endoplasmic reticulum)
   Genes: (LAG1 [YHL003C] and LIP1 [A0A0L8RE14_SACEU]) or (LAC1 [A0A0L8RAR9_SACEU] and LIP1 [A0A0L8RE14_SACEU])

9. ceramide-1 hydroxylase (26C), EC 1.-.-.-
   ceramide-1 (C26) + H+ + NADPH + oxygen -> ceramide-2 (C26) + H2O + NADP(+)  (endoplasmic reticulum)
   Genes: SUR2 [A0A0L8RP90_SACEU]

10. dihydroceramidase, EC 3.5.1.-
   ceramide-2 (C26) -> cerotic acid + phytosphingosine  (endoplasmic reticulum)
   Genes: YDC1 [A0A0L8RMF1_SACEU]

11. dihydroceramidase, EC 3.5.1.-
   cerotic acid + sphinganine -> ceramide-1 (C26)  (endoplasmic reticulum)
   Genes: YDC1 [A0A0L8RMF1_SACEU]

12. dihydroceramidase (reversible), EC 3.5.1.-
   ceramide-1 (C26) -> cerotic acid + sphinganine  (endoplasmic reticulum)
   Genes: YDC1 [A0A0L8RMF1_SACEU]

13. phytosphingosine synthesis, EC 1.-.-.-
   H+ + NADPH + oxygen + sphinganine -> H2O + NADP(+) + phytosphingosine  (endoplasmic reticulum)
   Genes: SUR2 [A0A0L8RP90_SACEU]

14. ceramide-2 synthase (24C), EC 2.3.1.24
   phytosphingosine + tetracosanoyl-CoA -> ceramide-2 (C24) + CoA + H+  (endoplasmic reticulum)
   Genes: (LAG1 [YHL003C] and LIP1 [A0A0L8RE14_SACEU]) or (LAC1 [A0A0L8RAR9_SACEU] and LIP1 [A0A0L8RE14_SACEU])

15. ceramide-2 synthase (26C), EC 2.3.1.24
   hexacosanoyl-CoA + phytosphingosine -> ceramide-2 (C26) + CoA + H+  (endoplasmic reticulum)
   Genes: (LAG1 [YHL003C] and LIP1 [A0A0L8RE14_SACEU]) or (LAC1 [A0A0L8RAR9_SACEU] and LIP1 [A0A0L8RE14_SACEU])

16. sphingolipid long chain base kinase (phytosphingosine), EC 2.7.1.91
   ATP + phytosphingosine -> ADP + H+ + phytosphingosine 1-phosphate  (endoplasmic reticulum)
   Genes: LCB5 [A0A0L8REU2_SACEU] or LCB4 [YOR171C]

17. Phytosphingosine phosphate lyase, EC 4.1.2.27
   phytosphingosine 1-phosphate -> 2-hydroxyhexadecanal + O-phosphoethanolamine  (endoplasmic reticulum)
   Genes: DPL1 [A0A0L8RNS0_SACEU]

18. sphingoid base-phosphate phosphatase (phytosphingosine 1-phosphate), EC 3.1.3.-
   H2O + phytosphingosine 1-phosphate -> phosphate + phytosphingosine  (endoplasmic reticulum)
   Genes: LCB3 [A0A0L8RGY7_SACEU] or YSR3 [YKR053C]

19. sphingolipid long chain base kinase (sphinganine), EC 2.7.1.91
   ATP + sphinganine -> ADP + H+ + sphinganine 1-phosphate  (endoplasmic reticulum)
   Genes: LCB5 [A0A0L8REU2_SACEU] or LCB4 [YOR171C]

20. sphinganine phosphate lyase, EC 4.1.2.27
   sphinganine 1-phosphate -> hexadecanal + O-phosphoethanolamine  (endoplasmic reticulum)
   Genes: DPL1 [A0A0L8RNS0_SACEU]

21. sphingoid base-phosphate phosphatase (sphinganine 1-phosphatase), EC 3.1.3.-
   H2O + sphinganine 1-phosphate -> phosphate + sphinganine  (endoplasmic reticulum)
   Genes: LCB3 [A0A0L8RGY7_SACEU] or YSR3 [YKR053C]

22. IPS phospholipase C, EC 3.1.4.-
   H2O + mannosylinositol phosphorylceramide A (C26) -> ceramide-1 (C26) + mannose-1D-myo-inositol 1-phosphate  (endoplasmic reticulum)
   Genes: ISC1 [A0A0L8RKI5_SACEU]

23. IPS phospholipase C, EC 3.1.4.-
   H2O + mannosylinositol phosphorylceramide B' (C24) -> ceramide-2' (C24) + mannose-1D-myo-inositol 1-phosphate  (endoplasmic reticulum)
   Genes: ISC1 [A0A0L8RKI5_SACEU]

24. IPS phospholipase C, EC 3.1.4.-
   H2O + mannosylinositol phosphorylceramide B' (C26) -> ceramide-2' (C26) + mannose-1D-myo-inositol 1-phosphate  (endoplasmic reticulum)
   Genes: ISC1 [A0A0L8RKI5_SACEU]

25. IPS phospholipase C, EC 3.1.4.-
   H2O + mannosylinositol phosphorylceramide B (C24) -> ceramide-2 (C24) + mannose-1D-myo-inositol 1-phosphate  (endoplasmic reticulum)
   Genes: ISC1 [A0A0L8RKI5_SACEU]

26. IPS phospholipase C, EC 3.1.4.-
   H2O + mannosylinositol phosphorylceramide B (C26) -> ceramide-2 (C26) + mannose-1D-myo-inositol 1-phosphate  (endoplasmic reticulum)
   Genes: ISC1 [A0A0L8RKI5_SACEU]

27. IPS phospholipase C, EC 3.1.4.-
   H2O + mannosylinositol phosphorylceramide C (C24) -> ceramide-3 (C24) + mannose-1D-myo-inositol 1-phosphate  (endoplasmic reticulum)
   Genes: ISC1 [A0A0L8RKI5_SACEU]

28. IPS phospholipase C, EC 3.1.4.-
   H2O + mannosylinositol phosphorylceramide C (C26) -> ceramide-3 (C26) + mannose-1D-myo-inositol 1-phosphate  (endoplasmic reticulum)
   Genes: ISC1 [A0A0L8RKI5_SACEU]

29. IPS phospholipase C, EC 3.1.4.-
   H2O + mannosylinositol phosphorylceramide D (C24) -> ceramide-4 (C24) + mannose-1D-myo-inositol 1-phosphate  (endoplasmic reticulum)
   Genes: ISC1 [A0A0L8RKI5_SACEU]

30. IPS phospholipase C, EC 3.1.4.-
   H2O + mannosylinositol phosphorylceramide D (C26) -> ceramide-4 (C26) + mannose-1D-myo-inositol 1-phosphate  (endoplasmic reticulum)
   Genes: ISC1 [A0A0L8RKI5_SACEU]

31. IPS phospholipase C, EC 3.1.4.-
   H2O + inositol phosphomannosylinositol phosphoceramide A (C24) -> ceramide-1 (C24) + mannose-(1D-myo-inositol 1-phosphate)2  (endoplasmic reticulum)
   Genes: ISC1 [A0A0L8RKI5_SACEU]

32. IPS phospholipase C, EC 3.1.4.-
   H2O + inositol phosphomannosylinositol phosphoceramide A (C26) -> ceramide-1 (C26) + mannose-(1D-myo-inositol 1-phosphate)2  (endoplasmic reticulum)
   Genes: ISC1 [A0A0L8RKI5_SACEU]

33. IPS phospholipase C, EC 3.1.4.-
   H2O + inositol phosphomannosylinositol phosphoceramide B' (C24) -> ceramide-2' (C24) + mannose-(1D-myo-inositol 1-phosphate)2  (endoplasmic reticulum)
   Genes: ISC1 [A0A0L8RKI5_SACEU]

34. IPS phospholipase C, EC 3.1.4.-
   H2O + inositol phosphomannosylinositol phosphoceramide B' (C26) -> ceramide-2' (C26) + mannose-(1D-myo-inositol 1-phosphate)2  (endoplasmic reticulum)
   Genes: ISC1 [A0A0L8RKI5_SACEU]

35. IPS phospholipase C, EC 3.1.4.-
   H2O + inositol phosphomannosylinositol phosphoceramide B (C24) -> ceramide-2 (C24) + mannose-(1D-myo-inositol 1-phosphate)2  (endoplasmic reticulum)
   Genes: ISC1 [A0A0L8RKI5_SACEU]

36. IPS phospholipase C, EC 3.1.4.-
   H2O + inositol phosphomannosylinositol phosphoceramide B (C26) -> ceramide-2 (C26) + mannose-(1D-myo-inositol 1-phosphate)2  (endoplasmic reticulum)
   Genes: ISC1 [A0A0L8RKI5_SACEU]

37. IPS phospholipase C, EC 3.1.4.-
   H2O + inositol phosphomannosylinositol phosphoceramide C (C24) -> ceramide-3 (C24) + mannose-(1D-myo-inositol 1-phosphate)2  (endoplasmic reticulum)
   Genes: ISC1 [A0A0L8RKI5_SACEU]

38. IPS phospholipase C, EC 3.1.4.-
   H2O + inositol phosphomannosylinositol phosphoceramide C (C26) -> ceramide-3 (C26) + mannose-(1D-myo-inositol 1-phosphate)2  (endoplasmic reticulum)
   Genes: ISC1 [A0A0L8RKI5_SACEU]

39. IPS phospholipase C, EC 3.1.4.-
   H2O + inositol phosphomannosylinositol phosphoceramide D (C24) -> ceramide-4 (C24) + mannose-(1D-myo-inositol 1-phosphate)2  (endoplasmic reticulum)
   Genes: ISC1 [A0A0L8RKI5_SACEU]

40. IPS phospholipase C, EC 3.1.4.-
   H2O + inositol phosphomannosylinositol phosphoceramide D (C26) -> ceramide-4 (C26) + mannose-(1D-myo-inositol 1-phosphate)2  (endoplasmic reticulum)
   Genes: ISC1 [A0A0L8RKI5_SACEU]

41. IPS phospholipase C, EC 3.1.4.-
   H2O + inositol-P-ceramide A (C24) -> 1D-myo-inositol 3-phosphate + ceramide-1 (C24)  (mitochondrion)
   Genes: ISC1 [A0A0L8RKI5_SACEU]

42. IPS phospholipase C, EC 3.1.4.-
   H2O + inositol-P-ceramide A (C26) -> 1D-myo-inositol 3-phosphate + ceramide-1 (C26)  (mitochondrion)
   Genes: ISC1 [A0A0L8RKI5_SACEU]

43. IPS phospholipase C, EC 3.1.4.-
   H2O + inositol-P-ceramide B' (C24) -> 1D-myo-inositol 3-phosphate + ceramide-2' (C24)  (mitochondrion)
   Genes: ISC1 [A0A0L8RKI5_SACEU]

44. IPS phospholipase C, EC 3.1.4.-
   H2O + inositol-P-ceramide B' (C26) -> 1D-myo-inositol 3-phosphate + ceramide-2' (C26)  (mitochondrion)
   Genes: ISC1 [A0A0L8RKI5_SACEU]

45. IPS phospholipase C, EC 3.1.4.-
   H2O + inositol-P-ceramide B (C24) -> 1D-myo-inositol 3-phosphate + ceramide-2 (C24)  (mitochondrion)
   Genes: ISC1 [A0A0L8RKI5_SACEU]

46. IPS phospholipase C, EC 3.1.4.-
   H2O + inositol-P-ceramide B (C26) -> 1D-myo-inositol 3-phosphate + ceramide-2 (C26)  (mitochondrion)
   Genes: ISC1 [A0A0L8RKI5_SACEU]

47. IPS phospholipase C, EC 3.1.4.-
   H2O + inositol-P-ceramide C (C24) -> 1D-myo-inositol 3-phosphate + ceramide-3 (C24)  (mitochondrion)
   Genes: ISC1 [A0A0L8RKI5_SACEU]

48. IPS phospholipase C, EC 3.1.4.-
   H2O + inositol-P-ceramide C (C26) -> 1D-myo-inositol 3-phosphate + ceramide-3 (C26)  (mitochondrion)
   Genes: ISC1 [A0A0L8RKI5_SACEU]

49. IPS phospholipase C, EC 3.1.4.-
   H2O + inositol-P-ceramide D (C24) -> 1D-myo-inositol 3-phosphate + ceramide-4 (C24)  (mitochondrion)
   Genes: ISC1 [A0A0L8RKI5_SACEU]

50. IPS phospholipase C, EC 3.1.4.-
   H2O + inositol-P-ceramide D (C26) -> 1D-myo-inositol 3-phosphate + ceramide-4 (C26)  (mitochondrion)
   Genes: ISC1 [A0A0L8RKI5_SACEU]

51. IPS phospholipase C, EC 3.1.4.-
   H2O + mannosylinositol phosphorylceramide A (C24) -> ceramide-1 (C24) + mannose-1D-myo-inositol 1-phosphate  (mitochondrion)
   Genes: ISC1 [A0A0L8RKI5_SACEU]

52. IPS phospholipase C, EC 3.1.4.-
   H2O + mannosylinositol phosphorylceramide A (C26) -> ceramide-1 (C26) + mannose-1D-myo-inositol 1-phosphate  (mitochondrion)
   Genes: ISC1 [A0A0L8RKI5_SACEU]

53. IPS phospholipase C, EC 3.1.4.-
   H2O + mannosylinositol phosphorylceramide B' (C24) -> ceramide-2' (C24) + mannose-1D-myo-inositol 1-phosphate  (mitochondrion)
   Genes: ISC1 [A0A0L8RKI5_SACEU]

54. IPS phospholipase C, EC 3.1.4.-
   H2O + mannosylinositol phosphorylceramide B' (C26) -> ceramide-2' (C26) + mannose-1D-myo-inositol 1-phosphate  (mitochondrion)
   Genes: ISC1 [A0A0L8RKI5_SACEU]

55. IPS phospholipase C, EC 3.1.4.-
   H2O + mannosylinositol phosphorylceramide B (C24) -> ceramide-2 (C24) + mannose-1D-myo-inositol 1-phosphate  (mitochondrion)
   Genes: ISC1 [A0A0L8RKI5_SACEU]

56. IPS phospholipase C, EC 3.1.4.-
   H2O + mannosylinositol phosphorylceramide B (C26) -> ceramide-2 (C26) + mannose-1D-myo-inositol 1-phosphate  (mitochondrion)
   Genes: ISC1 [A0A0L8RKI5_SACEU]

57. IPS phospholipase C, EC 3.1.4.-
   H2O + mannosylinositol phosphorylceramide C (C24) -> ceramide-3 (C24) + mannose-1D-myo-inositol 1-phosphate  (mitochondrion)
   Genes: ISC1 [A0A0L8RKI5_SACEU]

58. IPS phospholipase C, EC 3.1.4.-
   H2O + mannosylinositol phosphorylceramide C (C26) -> ceramide-3 (C26) + mannose-1D-myo-inositol 1-phosphate  (mitochondrion)
   Genes: ISC1 [A0A0L8RKI5_SACEU]

59. IPS phospholipase C, EC 3.1.4.-
   H2O + mannosylinositol phosphorylceramide D (C24) -> ceramide-4 (C24) + mannose-1D-myo-inositol 1-phosphate  (mitochondrion)
   Genes: ISC1 [A0A0L8RKI5_SACEU]

60. IPS phospholipase C, EC 3.1.4.-
   H2O + mannosylinositol phosphorylceramide D (C26) -> ceramide-4 (C26) + mannose-1D-myo-inositol 1-phosphate  (mitochondrion)
   Genes: ISC1 [A0A0L8RKI5_SACEU]

61. IPS phospholipase C, EC 3.1.4.-
   H2O + inositol phosphomannosylinositol phosphoceramide A (C24) -> ceramide-1 (C24) + mannose-(1D-myo-inositol 1-phosphate)2  (mitochondrion)
   Genes: ISC1 [A0A0L8RKI5_SACEU]

62. IPS phospholipase C, EC 3.1.4.-
   H2O + inositol phosphomannosylinositol phosphoceramide A (C26) -> ceramide-1 (C26) + mannose-(1D-myo-inositol 1-phosphate)2  (mitochondrion)
   Genes: ISC1 [A0A0L8RKI5_SACEU]

63. IPS phospholipase C, EC 3.1.4.-
   H2O + inositol phosphomannosylinositol phosphoceramide B' (C24) -> ceramide-2' (C24) + mannose-(1D-myo-inositol 1-phosphate)2  (mitochondrion)
   Genes: ISC1 [A0A0L8RKI5_SACEU]

64. IPS phospholipase C, EC 3.1.4.-
   H2O + inositol phosphomannosylinositol phosphoceramide B' (C26) -> ceramide-2' (C26) + mannose-(1D-myo-inositol 1-phosphate)2  (mitochondrion)
   Genes: ISC1 [A0A0L8RKI5_SACEU]

65. IPS phospholipase C, EC 3.1.4.-
   H2O + inositol phosphomannosylinositol phosphoceramide B (C24) -> ceramide-2 (C24) + mannose-(1D-myo-inositol 1-phosphate)2  (mitochondrion)
   Genes: ISC1 [A0A0L8RKI5_SACEU]

66. IPS phospholipase C, EC 3.1.4.-
   H2O + inositol phosphomannosylinositol phosphoceramide B (C26) -> ceramide-2 (C26) + mannose-(1D-myo-inositol 1-phosphate)2  (mitochondrion)
   Genes: ISC1 [A0A0L8RKI5_SACEU]

67. IPS phospholipase C, EC 3.1.4.-
   H2O + inositol phosphomannosylinositol phosphoceramide C (C24) -> ceramide-3 (C24) + mannose-(1D-myo-inositol 1-phosphate)2  (mitochondrion)
   Genes: ISC1 [A0A0L8RKI5_SACEU]

68. IPS phospholipase C, EC 3.1.4.-
   H2O + inositol phosphomannosylinositol phosphoceramide C (C26) -> ceramide-3 (C26) + mannose-(1D-myo-inositol 1-phosphate)2  (mitochondrion)
   Genes: ISC1 [A0A0L8RKI5_SACEU]

69. IPS phospholipase C, EC 3.1.4.-
   H2O + inositol phosphomannosylinositol phosphoceramide D (C24) -> ceramide-4 (C24) + mannose-(1D-myo-inositol 1-phosphate)2  (mitochondrion)
   Genes: ISC1 [A0A0L8RKI5_SACEU]

70. IPS phospholipase C, EC 3.1.4.-
   H2O + inositol phosphomannosylinositol phosphoceramide D (C26) -> ceramide-4 (C26) + mannose-(1D-myo-inositol 1-phosphate)2  (mitochondrion)
   Genes: ISC1 [A0A0L8RKI5_SACEU]

71. IPS phospholipase C, EC 3.1.4.-
   H2O + inositol-P-ceramide A (C24) -> 1D-myo-inositol 1-phosphate + ceramide-1 (C24)  (endoplasmic reticulum)
   Genes: ISC1 [A0A0L8RKI5_SACEU]

72. IPS phospholipase C, EC 3.1.4.-
   H2O + inositol-P-ceramide A (C26) -> 1D-myo-inositol 1-phosphate + ceramide-1 (C26)  (endoplasmic reticulum)
   Genes: ISC1 [A0A0L8RKI5_SACEU]

73. IPS phospholipase C, EC 3.1.4.-
   H2O + inositol-P-ceramide B' (C24) -> 1D-myo-inositol 1-phosphate + ceramide-2' (C24)  (endoplasmic reticulum)
   Genes: ISC1 [A0A0L8RKI5_SACEU]

74. IPS phospholipase C, EC 3.1.4.-
   H2O + inositol-P-ceramide B' (C26) -> 1D-myo-inositol 1-phosphate + ceramide-2' (C26)  (endoplasmic reticulum)
   Genes: ISC1 [A0A0L8RKI5_SACEU]

75. IPS phospholipase C, EC 3.1.4.-
   H2O + inositol-P-ceramide B (C24) -> 1D-myo-inositol 1-phosphate + ceramide-2 (C24)  (endoplasmic reticulum)
   Genes: ISC1 [A0A0L8RKI5_SACEU]

76. IPS phospholipase C, EC 3.1.4.-
   H2O + inositol-P-ceramide B (C26) -> 1D-myo-inositol 1-phosphate + ceramide-2 (C26)  (endoplasmic reticulum)
   Genes: ISC1 [A0A0L8RKI5_SACEU]

77. IPS phospholipase C, EC 3.1.4.-
   H2O + inositol-P-ceramide C (C24) -> 1D-myo-inositol 1-phosphate + ceramide-3 (C24)  (endoplasmic reticulum)
   Genes: ISC1 [A0A0L8RKI5_SACEU]

78. IPS phospholipase C, EC 3.1.4.-
   H2O + inositol-P-ceramide C (C26) -> 1D-myo-inositol 1-phosphate + ceramide-3 (C26)  (endoplasmic reticulum)
   Genes: ISC1 [A0A0L8RKI5_SACEU]

79. IPS phospholipase C, EC 3.1.4.-
   H2O + inositol-P-ceramide D (C24) -> 1D-myo-inositol 1-phosphate + ceramide-4 (C24)  (endoplasmic reticulum)
   Genes: ISC1 [A0A0L8RKI5_SACEU]

80. IPS phospholipase C, EC 3.1.4.-
   H2O + inositol-P-ceramide D (C26) -> 1D-myo-inositol 1-phosphate + ceramide-4 (C26)  (endoplasmic reticulum)
   Genes: ISC1 [A0A0L8RKI5_SACEU]

81. serine palmitotransferase, EC 2.3.1.50
   L-serine + palmitoyl-CoA -> 3-ketosphinganine + CO2 + CoA  (endoplasmic reticulum)
   Genes: LCB2 [A0A0L8RN78_SACEU] and LCB1 [A0A0L8RDV6_SACEU]

82. 3-dehydrosphinganine reductase, EC 1.1.1.102
   3-ketosphinganine + 2 H+ + NADPH -> NADP(+) + sphinganine  (endoplasmic reticulum)
   Genes: TSC10 [A0A0L8RN39_SACEU]

Genes: TSC10, SUR2, LAG1, LIP1, LAC1, YDC1, ISC1, YPC1, DPL1, LCB2, LCB1, LCB3, YSR3, LCB5, LCB4

Subsystem: Sphingolipid metabolism